Organism: Homo sapiens

Components:
BLVRB (Flavin reductase (NADPH), UniProt P30043)
GMPS (GMP synthase [glutamine-hydrolyzing], UniProt P49915)
UBE2L3 (Ubiquitin-conjugating enzyme E2 L3, UniProt P68036)

hu.MAP: huMAP3_08916.1
Evidence: machine learning method evidence used in automatic assertion (ECO:0008004)

Complex: Predicted complex BLVRB-GMPS-UBE2L3
Complex Portal accession: CPX-10621